Organism: Capsicum annuum
Source: MapMan bin assignment (PLAZA 5.0)

Geranylgeranyl reductase (2):
CAN.G410.35, CAN.G837.25

MapMan bin: Coenzyme metabolism > chlorophyll metabolism > chlorophyll biosynthesis > de novo phytyl-diphosphate biosynthesis
Identifier: 7.13.1.8
Parent bin: Coenzyme metabolism > chlorophyll metabolism > chlorophyll biosynthesis
Child terms with annotated genes: Coenzyme metabolism > chlorophyll metabolism > chlorophyll biosynthesis > de novo phytyl-diphosphate biosynthesis > geranylgeranyl reductase (CHLP) (2)
